A KEGG organism pathway
Organism: Candidatus Shikimatogenerans bostrichidophilus (Prokaryotes > Bacteria > Bacteroidota > Shikimatogenerans)
The steps and any description are KEGG's general ones. This genome's genes are matched to them by orthology.
Only part of this genome's gene assignments is listed here.

[Genes]
groL (NHG07_00730): chaperonin GroEL [K04077; EC 5.6.1.7]

Name of this pathway: Integrated stress response (ISR) signaling pathway - Candidatus Shikimatogenerans bostrichidophilus
KEGG pathway sbos04156
Class: Cellular Processes > Cell growth and death
